Protein biosynthesis > organelle machinery > plastidial ribosome > large ribosomal subunit proteome > component psRPL12
Acer truncatum, MapMan bin assignment (PLAZA 5.0)

Identifier: 17.7.2.1.10
Parent bin: Protein biosynthesis > organelle machinery > plastidial ribosome > large ribosomal subunit proteome

Genes assigned to this bin (2):
- Atru.chr6.2319
- Atru.chr6.2226
